KBase model GCF_000009965.1: Oxidative Phosphorylation
Organism: Thermococcus kodakarensis KOD1
3 reactions and 3 genes.
The model file names no subsystems; reactions are grouped by the subsystem or pathway that their identifiers have in BiGG, VMH, KEGG or MetaCyc, so a group may be only a fragment of its pathway.

reaction | equation | compartment | EC | gene rule | PMID
rxn10123_c0: NADH dehydrogenase (menaquinone-8 & 2 protons) | NADH [cytosol] + 3 H+ [cytosol] + Menaquinone 8 [cytosol] -> NAD [cytosol] + 2 H+ [extracellular space] + Menaquinol 8 [cytosol] | several | 1.6.5.3 | cdr [TK_RS06445] and TK_RS07380 | -
rxn10124_c0: NADH dehydrogenase (demethylmenaquinone-8 & 2.8 protons) | NADH [cytosol] + 3.8 H+ [cytosol] + 2-Demethylmenaquinone 8 [cytosol] <-> NAD [cytosol] + 2.8 H+ [extracellular space] + 2-Demethylmenaquinol 8 [cytosol] | several | 1.6.5.3 | cdr [TK_RS06445] and TK_RS07380 | -
rxn10114_c0: formate dehydrogenase (quinone-8: 2 protons) | Formate [cytosol] + 3 H+ [cytosol] + Ubiquinone-8 [cytosol] -> CO2 [cytosol] + 2 H+ [extracellular space] + Ubiquinol-8 [cytosol] | several | 1.2.2.1 | fdhF [TK_RS01050] and fdhF [TK_RS10405] | -

Genes: cdr, TK_RS07380, fdhF